EMBL GEMs Paracoccus alcaliphilus DSM 8512: Anaplerotic Reactions
Organism: Paracoccus alcaliphilus DSM 8512
6 reactions and 9 genes.
The model file names no subsystems; reactions are grouped by the subsystem or pathway that their identifiers have in BiGG, VMH, KEGG or MetaCyc, so a group may be only a fragment of its pathway.

1. Isocitrate lyase (ICL), EC 4.1.3.1
   Isocitrate => Glyoxylate + Succinate  (cytosol)
   Genes: WP_090617766.1

2. Malate synthase (MALS), EC 2.3.3.9
   Acetyl-CoA + Glyoxylate + H2O => CoA + H+ + L-Malate  (cytosol)
   Genes: WP_090616456.1 or WP_090617768.1

3. Malic enzyme (NADP) (ME2), EC 1.1.1.40
   L-Malate + NADP+ => CO2 + NADPH + Pyruvate  (cytosol)
   Genes: WP_090610162.1 or WP_090613959.1

4. Inorganic diphosphatase (PPA), EC 3.6.1.1
   H2O + Diphosphate => H+ + 2 Phosphate  (cytosol)
   Genes: WP_090610043.1 or WP_090614067.1 or WP_090614437.1

5. Inorganic triphosphatase (PPA2), EC 3.6.1.25
   H2O + Inorganic triphosphate => H+ + Phosphate + Diphosphate  (cytosol)
   Genes: WP_090614067.1 or WP_090614437.1

6. Phosphoenolpyruvate carboxykinase (PPCK), EC 4.1.1.49
   ATP + Oxaloacetate => ADP + CO2 + Phosphoenolpyruvate  (cytosol)
   Genes: WP_090610930.1